# Biotin metabolism - Brevibacterium luteolum
KEGG pathway blut00780
Organism: Brevibacterium luteolum (Prokaryotes > Bacteria > Actinomycetota > Brevibacterium)
Derived from the reference map by orthology, which does not show that the pathway is active here.
Class: Metabolism > Metabolism of cofactors and vitamins

Biotin biosynthesis, pimeloyl-ACP/CoA => biotin (module M00123, complete in this genome):
(1) Pimeloyl-[acyl-carrier protein] => 8-Amino-7-oxononanoate. Pimeloyl-[acyl-carrier protein] + L-Alanine <=> 8-Amino-7-oxononanoate + Acyl-carrier protein + CO2 (R10124, EC 2.3.1.47). Catalysed by 8-amino-7-oxononanoate synthase: EW640_03815.
(2) New starting compound: Pimeloyl-CoA => 8-Amino-7-oxononanoate. Pimeloyl-CoA + L-Alanine <=> 8-Amino-7-oxononanoate + CoA + CO2 (R03210, EC 2.3.1.47). Catalysed by 8-amino-7-oxononanoate synthase: EW640_03815.
(3) 8-Amino-7-oxononanoate => 7,8-Diaminononanoate. S-Adenosyl-L-methionine + 8-Amino-7-oxononanoate <=> S-Adenosyl-4-methylthio-2-oxobutanoate + 7,8-Diaminononanoate (R03231, EC 2.6.1.62). Catalysed by adenosylmethionine---8-amino-7-oxononanoate aminotransferase: EW640_03810.
(4) 7,8-Diaminononanoate => Dethiobiotin. ATP + 7,8-Diaminononanoate + CO2 <=> ADP + Orthophosphate + Dethiobiotin (R03182, EC 6.3.3.3). Catalysed by dethiobiotin synthetase: bioD (EW640_03820).
(5) Dethiobiotin => Biotin. Dethiobiotin + Sulfur donor + 2 S-Adenosyl-L-methionine + 2 e- + 2 H+ <=> Biotin + 2 L-Methionine + 2 5'-Deoxyadenosine (R01078, EC 2.8.1.6). Catalysed by biotin synthase: bioB (EW640_03805).

Further reactions:
- Malonyl-[acp] methyl ester => 3-Ketoglutaryl-[acp] methyl ester. Malonyl-[acp] methyl ester + Malonyl-[acyl-carrier protein] <=> 3-Ketoglutaryl-[acp] methyl ester + CO2 + Acyl-carrier protein (R10115, EC 2.3.1.179). Catalysed by 3-oxoacyl-[acyl-carrier-protein] synthase II: EW640_04105.
- 3-Ketoglutaryl-[acp] methyl ester => 3-Hydroxyglutaryl-[acp] methyl ester. 3-Ketoglutaryl-[acp] methyl ester + NADPH + H+ <=> 3-Hydroxyglutaryl-[acp] methyl ester + NADP+ (R10116, EC 1.1.1.100). Catalysed by 3-oxoacyl-[acyl-carrier protein] reductase: EW640_00585, EW640_01625, EW640_03220, EW640_03330, fabG (EW640_07920), fabG (EW640_09400), EW640_09535.
- Glutaryl-[acp] methyl ester => 3-Ketopimeloyl-[acp] methyl ester. Glutaryl-[acp] methyl ester + Malonyl-[acyl-carrier protein] <=> 3-Ketopimeloyl-[acp] methyl ester + CO2 + Acyl-carrier protein (R10119, EC 2.3.1.179). Catalysed by 3-oxoacyl-[acyl-carrier-protein] synthase II: EW640_04105.
- 3-Ketopimeloyl-[acp] methyl ester => 3-Hydroxypimeloyl-[acp] methyl ester. 3-Ketopimeloyl-[acp] methyl ester + NADPH + H+ <=> 3-Hydroxypimeloyl-[acp] methyl ester + NADP+ (R10120, EC 1.1.1.100). Catalysed by 3-oxoacyl-[acyl-carrier protein] reductase: EW640_00585, EW640_01625, EW640_03220, EW640_03330, fabG, EW640_09535.
- 8-Amino-7-(carboxyamino)nonanoate => Dethiobiotin. 8-Amino-7-(carboxyamino)nonanoate + ATP <=> Dethiobiotin + ADP + Orthophosphate (R12934, EC 6.3.3.3). Catalysed by dethiobiotin synthetase: bioD.
- Biotin => Biotinyl-5'-AMP. ATP + Biotin <=> Diphosphate + Biotinyl-5'-AMP (R01074, EC 6.3.4.15). Catalysed by BirA family transcriptional regulator, biotin operon repressor / biotin---[acetyl-CoA-carboxylase] ligase: EW640_06015.
- Biotinyl-5'-AMP => Holo-[carboxylase]. Biotinyl-5'-AMP + Apo-[carboxylase] <=> AMP + Holo-[carboxylase] (R05145, EC 6.3.4.15). Catalysed by BirA family transcriptional regulator, biotin operon repressor / biotin---[acetyl-CoA-carboxylase] ligase: EW640_06015.

Modules complete in this genome:
- Biotin biosynthesis, pimeloyl-ACP/CoA => biotin (M00123)
